# Nutrient uptake > sulfur assimilation > sulfite detoxification > sulfite oxidase

Organism: Aquilegia oxysepala
Source: MapMan bin assignment (PLAZA 5.0)

Genes assigned to this bin (1):
- Aqoxy5G03396

Identifier: 25.2.2.1
Parent bin: Nutrient uptake > sulfur assimilation > sulfite detoxification
